Phenylalanine, tyrosine and tryptophan biosynthesis - Halosimplex rubrum
KEGG pathway hrr00400
Organism: Halosimplex rubrum (Prokaryotes > Archaea > Methanobacteriota > Halosimplex)
Projected from a reference pathway through KEGG orthologs, so not all of it need apply to this organism.
Class: Metabolism > Amino acid metabolism

[Tryptophan biosynthesis, chorismate => tryptophan (module M00023, complete in this genome)]
1) Chorismate => Anthranilate. Chorismate + Ammonia <=> Anthranilate + Pyruvate + H2O (R00985, EC 4.1.3.27). Catalysed by anthranilate synthase component I: HZS55_00905, trpE (HZS55_10310); anthranilate synthase component II: HZS55_00900, HZS55_10305. Alternatively: Chorismate + L-Glutamine <=> Anthranilate + Pyruvate + L-Glutamate (R00986, EC 4.1.3.27). Catalysed by anthranilate synthase component I: HZS55_00905, trpE; anthranilate synthase component II: HZS55_00900, HZS55_10305.
2) Anthranilate <=> N-(5-Phospho-D-ribosyl)anthranilate. N-(5-Phospho-D-ribosyl)anthranilate + Diphosphate <=> Anthranilate + 5-Phospho-alpha-D-ribose 1-diphosphate (R01073, EC 2.4.2.18). Catalysed by anthranilate phosphoribosyltransferase: trpD (HZS55_10320), HZS55_19670.
3) N-(5-Phospho-D-ribosyl)anthranilate <=> 1-(2-Carboxyphenylamino)-1-deoxy-D-ribulose 5-phosphate (R03509, EC 5.3.1.24). Catalysed by phosphoribosylanthranilate isomerase: HZS55_10315.
4) 1-(2-Carboxyphenylamino)-1-deoxy-D-ribulose 5-phosphate <=> Indoleglycerol phosphate. 1-(2-Carboxyphenylamino)-1-deoxy-D-ribulose 5-phosphate <=> Indoleglycerol phosphate + CO2 + H2O (R03508, EC 4.1.1.48). Catalysed by indole-3-glycerol phosphate synthase: HZS55_09290.
5) Indoleglycerol phosphate <=> L-Tryptophan. L-Serine + Indoleglycerol phosphate <=> L-Tryptophan + D-Glyceraldehyde 3-phosphate + H2O (R02722, EC 4.2.1.20). Catalysed by tryptophan synthase alpha chain: HZS55_09300; tryptophan synthase beta chain: trpB (HZS55_09295), trpB (HZS55_19355).

[Shikimate pathway, phosphoenolpyruvate + erythrose-4P => chorismate (module M00022, partly present)]
1) Phosphoenolpyruvate + D-Erythrose 4-phosphate => 2-Dehydro-3-deoxy-D-arabino-heptonate 7-phosphate. Reaction R01826. No gene is listed for this step.
2) 2-Dehydro-3-deoxy-D-arabino-heptonate 7-phosphate => 3-Dehydroquinate. Reaction R03083. No gene is listed for this step.
3) 3-Dehydroquinate <=> 3-Dehydroshikimate. 3-Dehydroquinate <=> 3-Dehydroshikimate + H2O (R03084, EC 4.2.1.10). Catalysed by 3-dehydroquinate dehydratase I: HZS55_09345.
4) 3-Dehydroshikimate <=> Shikimate. Shikimate + NADP+ <=> 3-Dehydroshikimate + NADPH + H+ (R02413, EC 1.1.1.25). Catalysed by shikimate dehydrogenase: HZS55_00915.
5) Shikimate => Shikimate 3-phosphate. ATP + Shikimate <=> ADP + Shikimate 3-phosphate (R02412, EC 2.7.1.71). Catalysed by shikimate kinase: HZS55_16215.
6) Shikimate 3-phosphate <=> 5-O-(1-Carboxyvinyl)-3-phosphoshikimate. Phosphoenolpyruvate + Shikimate 3-phosphate <=> Orthophosphate + 5-O-(1-Carboxyvinyl)-3-phosphoshikimate (R03460, EC 2.5.1.19). Catalysed by 3-phosphoshikimate 1-carboxyvinyltransferase: aroA (HZS55_13490).
7) 5-O-(1-Carboxyvinyl)-3-phosphoshikimate => Chorismate. 5-O-(1-Carboxyvinyl)-3-phosphoshikimate <=> Chorismate + Orthophosphate (R01714, EC 4.2.3.5). Catalysed by chorismate synthase: aroC (HZS55_13460).

[Phenylalanine biosynthesis, chorismate => phenylpyruvate => phenylalanine (module M00024, partly present)]
1) Chorismate <=> Prephenate (R01715, EC 5.4.99.5). Catalysed by chorismate mutase: HZS55_16220.
2) Prephenate => Phenylpyruvate. Prephenate <=> Phenylpyruvate + H2O + CO2 (R01373, EC 4.2.1.51). Catalysed by prephenate dehydratase: pheA (HZS55_04880).
3) Phenylpyruvate <=> L-Phenylalanine. L-Phenylalanine + 2-Oxoglutarate <=> Phenylpyruvate + L-Glutamate (R00694, EC 2.6.1.1, 2.6.1.9). Catalysed by aspartate aminotransferase: HZS55_10520, HZS55_20615; histidinol-phosphate aminotransferase: HZS55_15285.

[Tyrosine biosynthesis, chorismate => HPP => tyrosine (module M00025, partly present)]
1) Chorismate <=> Prephenate. Reaction R01715 (HZS55_16220), as in step 1 of module M00024.
2) Prephenate <=> 3-(4-Hydroxyphenyl)pyruvate. Prephenate + NAD+ <=> 3-(4-Hydroxyphenyl)pyruvate + CO2 + NADH + H+ (R01728, EC 1.3.1.12). Catalysed by prephenate dehydrogenase: HZS55_16275.
3) 3-(4-Hydroxyphenyl)pyruvate <=> L-Tyrosine. L-Tyrosine + 2-Oxoglutarate <=> 3-(4-Hydroxyphenyl)pyruvate + L-Glutamate (R00734, EC 2.6.1.1, 2.6.1.9). Catalysed by aspartate aminotransferase: HZS55_10520, HZS55_20615; histidinol-phosphate aminotransferase: HZS55_15285.

[Further reactions]
- L-Arogenate => L-Phenylalanine. L-Arogenate <=> L-Phenylalanine + H2O + CO2 (R00691, EC 4.2.1.51). Catalysed by prephenate dehydratase: pheA.
- Indoleglycerol phosphate <=> Indole. Indoleglycerol phosphate <=> Indole + D-Glyceraldehyde 3-phosphate (R02340, EC 4.2.1.20). Catalysed by tryptophan synthase alpha chain: HZS55_09300; tryptophan synthase beta chain: trpB.
- Indole => L-Tryptophan. L-Serine + Indole <=> L-Tryptophan + H2O (R00674, EC 4.2.1.20). Catalysed by tryptophan synthase alpha chain: HZS55_09300; tryptophan synthase beta chain: trpB.
- 6-Deoxy-5-ketofructose 1-phosphate + L-Aspartate 4-semialdehyde => 2-Amino-3,7-dideoxy-D-threo-hept-6-ulosonic acid. L-Aspartate 4-semialdehyde + 6-Deoxy-5-ketofructose 1-phosphate <=> 2-Amino-3,7-dideoxy-D-threo-hept-6-ulosonic acid + Hydroxypyruvaldehyde phosphate (R08568, EC 2.2.1.10). Catalysed by fructose-bisphosphate aldolase / 2-amino-3,7-dideoxy-D-threo-hept-6-ulosonate synthase: HZS55_09305.
- 2-Amino-3,7-dideoxy-D-threo-hept-6-ulosonic acid => 3-Dehydroquinate. 2-Amino-3,7-dideoxy-D-threo-hept-6-ulosonic acid + H2O + NAD+ <=> 3-Dehydroquinate + Ammonia + NADH + H+ (R08569, EC 1.4.1.24). Catalysed by 3-dehydroquinate synthase II: HZS55_09330.

[Modules complete in this genome]
- Tryptophan biosynthesis, chorismate => tryptophan (M00023)
